A KEGG organism pathway
Organism: Mesoplasma florum W37 (Prokaryotes > Bacteria > Mycoplasmatota > Mesoplasma)
Derived from the reference map by orthology, which does not show that the pathway is active here.

Genes:
* mflW37_1050: Oligopeptide ABC transporter, periplasmic oligopeptide-binding protein OppA [K15580]
* mflW37_1010: Oligopeptide transport system permease protein OppB [K15581]
* mflW37_1020: Oligopeptide transport system permease protein OppC [K15582]
* mflW37_1030: Oligopeptide transport ATP-binding protein OppD [K15583]
* mflW37_1040: Oligopeptide transport ATP-binding protein OppF [K10823]
* mflW37_7310: Inner membrane protein translocase component YidC, long form [K03217]
* mflW37_2830: hypothetical protein [K12257]
* mflW37_0720: hypothetical protein [K03075]
* mflW37_1470: Preprotein translocase secY subunit [K03076]
* mflW37_0610: Protein export cytoplasm protein SecA ATPase RNA helicase [K03070; EC 7.4.2.8]
* mflW37_2430: Signal recognition particle receptor protein FtsY (alpha subunit) [K03110]
* mflW37_5100: Signal recognition particle, subunit Ffh SRP54 [K03106; EC 3.6.5.4]

This pathway is Quorum sensing - Mesoplasma florum W37.
KEGG pathway mfw02024
Class: Cellular Processes > Cellular community - prokaryotes

Quorum sensing (QS) is a regulatory system that allows bacteria to share information about cell density and adjust gene expression accordingly. All QS bacteria produce and release chemical signal molecules called autoinducers (AIs) that increase in concentration as a function of cell density. The most commonly studied AIs belong to one of the following three categories: acylated homoserine lactones, also referred to as AI-1, used by Gram-negative bacteria; peptide signals, used by Gram-positive bacteria; and AI-2, used by both Gram-negative and Gram-positive bacteria. QS can be divided into at least 4 steps: production of AIs by the bacterial cell; release of AIs, either actively or passively, into the surrounding environment; recognition of AIs by specific receptors; and leading to changes in gene regulation once they exceed a threshold concentration. The processes controlled by QS include virulence, competence, conjugation, antibiotic production, motility, sporulation, and biofilm formation.
